Pathway: Pyrimidine metabolism - Ponticoccus alexandrii
KEGG pathway palx00240
Organism: Ponticoccus alexandrii (Prokaryotes > Bacteria > Alphaproteobacteria > Ponticoccus)
Genes are placed on KEGG's reference pathway by orthology. The organism may not use every step.
Class: Metabolism > Nucleotide metabolism

Pyrimidine degradation, uracil => beta-alanine, thymine => 3-aminoisobutanoate (module M00046, complete in this genome):
1. Uracil <=> 5,6-Dihydrouracil. 5,6-Dihydrouracil + NAD+ <=> Uracil + NADH + H+ (R00977, EC 1.3.1.1). Catalysed by dihydropyrimidine dehydrogenase (NAD+) subunit PreT: GQA70_14915; dihydropyrimidine dehydrogenase (NAD+) subunit PreA: preA (GQA70_14925).
2. 5,6-Dihydrouracil <=> 3-Ureidopropionate. 5,6-Dihydrouracil + H2O <=> 3-Ureidopropionate (R02269, EC 3.5.2.2). Catalysed by dihydropyrimidinase: hydA (GQA70_09780), hydA (GQA70_14950).
3. 3-Ureidopropionate => beta-Alanine. 3-Ureidopropionate + H2O <=> beta-Alanine + CO2 + Ammonia (R00905, EC 3.5.1.6). Catalysed by beta-ureidopropionase / N-carbamoyl-L-amino-acid hydrolase: GQA70_02985, GQA70_14940.
4. New starting compound: Thymine <=> (R)-5,6-Dihydrothymine. (R)-5,6-Dihydrothymine + NAD+ <=> Thymine + NADH + H+ (R11026, EC 1.3.1.1). Catalysed by dihydropyrimidine dehydrogenase (NAD+) subunit PreT: GQA70_14915; dihydropyrimidine dehydrogenase (NAD+) subunit PreA: preA.
5. (R)-5,6-Dihydrothymine <=> (R)-3-Ureidoisobutyrate. (R)-5,6-Dihydrothymine + H2O <=> (R)-3-Ureidoisobutyrate (R03055, EC 3.5.2.2). Catalysed by dihydropyrimidinase: hydA.
6. (R)-3-Ureidoisobutyrate => (R)-3-Amino-2-methylpropanoate. (R)-3-Ureidoisobutyrate + H2O <=> (R)-3-Amino-2-methylpropanoate + CO2 + Ammonia (R04666, EC 3.5.1.6). Catalysed by beta-ureidopropionase / N-carbamoyl-L-amino-acid hydrolase: GQA70_02985, GQA70_14940.

Pyrimidine deoxyribonucleotide biosynthesis, UDP => dTTP (module M00938, complete in this genome):
1. UDP => dUDP. dUDP + Thioredoxin disulfide + H2O <=> Thioredoxin + UDP (R02018, EC 1.17.4.1). Catalysed by ribonucleoside-diphosphate reductase alpha chain: nrdE (GQA70_21570), GQA70_09310, GQA70_15120; ribonucleoside-diphosphate reductase beta chain: nrdF (GQA70_21565).
2. dUDP <=> dUTP. ATP + dUDP <=> ADP + dUTP (R02331, EC 2.7.4.6). Catalysed by nucleoside-diphosphate kinase: GQA70_08020.
3. dUTP => dUMP. dUTP + H2O <=> dUMP + Diphosphate (R02100, EC 3.6.1.23). Catalysed by dUTP diphosphatase: GQA70_16240.
4. dUMP => dTMP. dUMP + 5,10-Methylenetetrahydrofolate <=> Dihydrofolate + dTMP (R02101, EC 2.1.1.45). Catalysed by thymidylate synthase: GQA70_16220.
5. dTMP => dTDP. ATP + dTMP <=> ADP + dTDP (R02094, EC 2.7.4.9). Catalysed by dTMP kinase: tmk (GQA70_06490).
6. dTDP <=> dTTP. ATP + dTDP <=> ADP + dTTP (R02093, EC 2.7.4.6). Catalysed by nucleoside-diphosphate kinase: GQA70_08020.

Pyrimidine ribonucleotide biosynthesis, UMP => UDP/UTP,CDP/CTP (module M00052, complete in this genome):
1. UMP <=> UDP. ATP + UMP <=> ADP + UDP (R00158, EC 2.7.4.22). Catalysed by uridylate kinase: GQA70_10015.
2. UDP <=> UTP. ATP + UDP <=> ADP + UTP (R00156, EC 2.7.4.6). Catalysed by nucleoside-diphosphate kinase: GQA70_08020.
3. UTP => CTP. ATP + UTP + Ammonia <=> ADP + Orthophosphate + CTP (R00571, EC 6.3.4.2). Catalysed by CTP synthase: GQA70_12895. Alternatively: ATP + UTP + L-Glutamine + H2O <=> ADP + Orthophosphate + CTP + L-Glutamate (R00573, EC 6.3.4.2). Catalysed by CTP synthase: GQA70_12895.
4. CTP <=> CDP. ATP + CDP <=> ADP + CTP (R00570, EC 2.7.4.6). Catalysed by nucleoside-diphosphate kinase: GQA70_08020.

Deoxyribonucleotide biosynthesis, ADP/GDP/CDP/UDP => dATP/dGTP/dCTP/dUTP (module M00053, complete in this genome):
1. ADP => dADP. dADP + Thioredoxin disulfide + H2O <=> Thioredoxin + ADP (R02017, EC 1.17.4.1). Catalysed by ribonucleoside-diphosphate reductase alpha chain: nrdE, GQA70_09310, GQA70_15120; ribonucleoside-diphosphate reductase beta chain: nrdF.
2. dADP => dATP. ATP + dADP <=> ADP + dATP (R01137, EC 2.7.4.6). Catalysed by nucleoside-diphosphate kinase: GQA70_08020.
3. New starting compound: GDP => dGDP. dGDP + Thioredoxin disulfide + H2O <=> GDP + Thioredoxin (R02019, EC 1.17.4.1). Catalysed by ribonucleoside-diphosphate reductase alpha chain: nrdE, GQA70_09310, GQA70_15120; ribonucleoside-diphosphate reductase beta chain: nrdF.
4. dGDP => dGTP. ATP + dGDP <=> ADP + dGTP (R01857, EC 2.7.4.6). Catalysed by nucleoside-diphosphate kinase: GQA70_08020.
5. New starting compound: CDP => dCDP. dCDP + Thioredoxin disulfide + H2O <=> Thioredoxin + CDP (R02024, EC 1.17.4.1). Catalysed by ribonucleoside-diphosphate reductase alpha chain: nrdE, GQA70_09310, GQA70_15120; ribonucleoside-diphosphate reductase beta chain: nrdF.
6. dCDP <=> dCTP. ATP + dCDP <=> ADP + dCTP (R02326, EC 2.7.4.6). Catalysed by nucleoside-diphosphate kinase: GQA70_08020.
7. New starting compound: UDP => dUDP. Reaction R02018 (nrdE, GQA70_09310, GQA70_15120, nrdF), as in step 1 of module M00938.
8. dUDP <=> dUTP. Reaction R02331 (GQA70_08020), as in step 2 of module M00938.

De novo pyrimidine biosynthesis, glutamine (+ PRPP) => UMP (module M00051, partly present):
1. L-Glutamine => Carbamoyl phosphate. 2 ATP + L-Glutamine + HCO3- + H2O <=> 2 ADP + Orthophosphate + L-Glutamate + Carbamoyl phosphate (R00575, EC 6.3.5.5). Catalysed by carbamoyl-phosphate synthase large subunit: carB (GQA70_01550); carbamoyl-phosphate synthase small subunit: carA (GQA70_11270).
2. Carbamoyl phosphate => N-Carbamoyl-L-aspartate. Carbamoyl phosphate + L-Aspartate <=> Orthophosphate + N-Carbamoyl-L-aspartate (R01397, EC 2.1.3.2). Catalysed by aspartate carbamoyltransferase catalytic subunit: GQA70_17815.
3. N-Carbamoyl-L-aspartate <=> (S)-Dihydroorotate. (S)-Dihydroorotate + H2O <=> N-Carbamoyl-L-aspartate (R01993, EC 3.5.2.3). Catalysed by dihydroorotase: GQA70_17830, pyrC (GQA70_10540).
4. (S)-Dihydroorotate <=> Orotate. (S)-Dihydroorotate + Quinone <=> Orotate + Hydroquinone (R01868, EC 1.3.5.2). Catalysed by dihydroorotate dehydrogenase: GQA70_17210.
5. Orotate + 5-Phospho-alpha-D-ribose 1-diphosphate <=> Orotidine 5'-phosphate. Orotidine 5'-phosphate + Diphosphate <=> Orotate + 5-Phospho-alpha-D-ribose 1-diphosphate (R01870, EC 2.4.2.10). Catalysed by orotate phosphoribosyltransferase: GQA70_10545.
6. Orotidine 5'-phosphate => UMP. Orotidine 5'-phosphate <=> UMP + CO2 (R00965, EC 4.1.1.23). Catalysed by orotidine-5'-phosphate decarboxylase: pyrF (GQA70_01385).

Further reactions:
  Uracil => UMP. UMP + Diphosphate <=> Uracil + 5-Phospho-alpha-D-ribose 1-diphosphate (R00966, EC 2.4.2.9). Catalysed by uracil phosphoribosyltransferase: GQA70_02450.
  UMP => Uridine. UMP + H2O <=> Uridine + Orthophosphate (R00963, EC 3.1.3.5). Catalysed by 5'/3'-nucleotidase: surE (GQA70_10620); 5'-nucleotidase / UDP-sugar diphosphatase: GQA70_17200.
  Uracil <=> Pseudouridine 5'-phosphate. Uracil + D-Ribose 5-phosphate <=> Pseudouridine 5'-phosphate + H2O (R01055, EC 4.2.1.70). Catalysed by pseudouridylate synthase: GQA70_09660.
  dUMP => dUDP. ATP + dUMP <=> ADP + dUDP (R02098, EC 2.7.4.9). Catalysed by dTMP kinase: tmk.
  dUMP => Deoxyuridine. dUMP + H2O <=> Deoxyuridine + Orthophosphate (R02102, EC 3.1.3.5, 3.1.3.89). Catalysed by 5'/3'-nucleotidase: surE; 5'-nucleotidase: GQA70_00535; 5'-nucleotidase / UDP-sugar diphosphatase: GQA70_17200.
  Deoxyuridine => dUMP. ATP + Deoxyuridine <=> ADP + dUMP (R02099, EC 2.7.1.21). Catalysed by thymidine kinase: GQA70_01755.
  Deoxyuridine <=> Uracil. Deoxyuridine + Orthophosphate <=> Uracil + 2-Deoxy-D-ribose 1-phosphate (R02484, EC 2.4.2.4). Catalysed by thymidine phosphorylase: GQA70_02435.
  dTMP => Thymidine. dTMP + H2O <=> Thymidine + Orthophosphate (R01569, EC 3.1.3.5, 3.1.3.89). Catalysed by 5'/3'-nucleotidase: surE; 5'-nucleotidase: GQA70_00535; 5'-nucleotidase / UDP-sugar diphosphatase: GQA70_17200.
  Thymidine => dTMP. ATP + Thymidine <=> ADP + dTMP (R01567, EC 2.7.1.21). Catalysed by thymidine kinase: GQA70_01755.
  Thymidine <=> Thymine + 2-Deoxy-D-ribose 1-phosphate. Thymidine + Orthophosphate <=> Thymine + 2-Deoxy-D-ribose 1-phosphate (R01570, EC 2.4.2.4). Catalysed by thymidine phosphorylase: GQA70_02435.
  dTTP => dTMP. dTTP + H2O <=> dTMP + Diphosphate (R11323, EC 3.6.1.9, 3.6.1.-). Catalysed by nucleoside triphosphate diphosphatase: mazG (GQA70_07925); nucleoside triphosphate pyrophosphatase: maf (GQA70_19380), maf (GQA70_05890).
  UTP => UMP. UTP + H2O <=> UMP + Diphosphate (R00662, EC 3.6.1.9, 3.6.1.-). Catalysed by nucleoside triphosphate diphosphatase: mazG; nucleoside triphosphate pyrophosphatase: maf.
  CTP => CMP. CTP + H2O <=> CMP + Diphosphate (R00515, EC 3.6.1.9, 3.6.1.-). Catalysed by nucleoside triphosphate diphosphatase: mazG; nucleoside triphosphate pyrophosphatase: maf.
  Cytosine => Uracil. Cytosine + H2O <=> Uracil + Ammonia (R00974, EC 3.5.4.1). Catalysed by cytosine/creatinine deaminase: GQA70_22260.
  CMP => Cytidine. CMP + H2O <=> Cytidine + Orthophosphate (R00511, EC 3.1.3.5). Catalysed by 5'/3'-nucleotidase: surE; 5'-nucleotidase / UDP-sugar diphosphatase: GQA70_17200.
  CMP <=> CDP. ATP + CMP <=> ADP + CDP (R00512, EC 2.7.4.25). Catalysed by CMP/dCMP kinase: GQA70_15995.
  dCMP => Deoxycytidine. dCMP + H2O <=> Deoxycytidine + Orthophosphate (R01664, EC 3.1.3.5, 3.1.3.89). Catalysed by 5'/3'-nucleotidase: surE; 5'-nucleotidase: GQA70_00535; 5'-nucleotidase / UDP-sugar diphosphatase: GQA70_17200.
  dCMP <=> dCDP. ATP + dCMP <=> ADP + dCDP (R01665, EC 2.7.4.25). Catalysed by CMP/dCMP kinase: GQA70_15995.
  2'-Deoxy-5-hydroxymethylcytidine-5'-diphosphate => 2'-Deoxy-5-hydroxymethylcytidine-5'-triphosphate. 2'-Deoxy-5-hydroxymethylcytidine-5'-diphosphate + ATP <=> 2'-Deoxy-5-hydroxymethylcytidine-5'-triphosphate + ADP (R00139, EC 2.7.4.6). Catalysed by nucleoside-diphosphate kinase: GQA70_08020.
  Deoxycytidine => Deoxyuridine. Deoxycytidine + H2O <=> Deoxyuridine + Ammonia (R02485, EC 3.5.4.5). Catalysed by cytidine deaminase: GQA70_02430, GQA70_16435.
  dCTP => dUTP. dCTP + H2O <=> dUTP + Ammonia (R02325, EC 3.5.4.13). Catalysed by dCTP deaminase: GQA70_08910.
  Cytidine => Uridine. Cytidine + H2O <=> Uridine + Ammonia (R01878, EC 3.5.4.5). Catalysed by cytidine deaminase: GQA70_02430, GQA70_16435.
  5-Methylcytosine => Thymine. 5-Methylcytosine + H2O <=> Thymine + Ammonia (R01411, EC 3.5.4.1). Catalysed by cytosine/creatinine deaminase: GQA70_22260.
  2',3'-Cyclic UMP => 3'-UMP. 2',3'-Cyclic UMP + H2O <=> 3'-UMP (R03538, EC 3.1.4.16). Catalysed by 2',3'-cyclic-nucleotide 2'-phosphodiesterase / 3'-nucleotidase: GQA70_02555; 2',3'-cyclic-nucleotide 2'-phosphodiesterase: GQA70_06300.
  3'-UMP => Uridine. 3'-UMP + H2O <=> Uridine + Orthophosphate (R01877, EC 3.1.3.6). Catalysed by 2',3'-cyclic-nucleotide 2'-phosphodiesterase / 3'-nucleotidase: GQA70_02555; 5'/3'-nucleotidase: surE.
  2',3'-Cyclic CMP => 3'-CMP. 2',3'-Cyclic CMP + H2O <=> 3'-CMP (R03929, EC 3.1.4.16). Catalysed by 2',3'-cyclic-nucleotide 2'-phosphodiesterase / 3'-nucleotidase: GQA70_02555; 2',3'-cyclic-nucleotide 2'-phosphodiesterase: GQA70_06300.
  3'-CMP => Cytidine. 3'-CMP + H2O <=> Cytidine + Orthophosphate (R02370, EC 3.1.3.6). Catalysed by 2',3'-cyclic-nucleotide 2'-phosphodiesterase / 3'-nucleotidase: GQA70_02555; 5'/3'-nucleotidase: surE.

Modules complete in this genome:
  Pyrimidine degradation, uracil => beta-alanine, thymine => 3-aminoisobutanoate (M00046)
  Pyrimidine ribonucleotide biosynthesis, UMP => UDP/UTP,CDP/CTP (M00052)
  Deoxyribonucleotide biosynthesis, ADP/GDP/CDP/UDP => dATP/dGTP/dCTP/dUTP (M00053)
  Pyrimidine deoxyribonucleotide biosynthesis, UDP => dTTP (M00938)
